Quorum sensing - Paraglaciecola mesophila
KEGG pathway pmes02024
Organism: Paraglaciecola mesophila (Prokaryotes > Bacteria > other Gammaproteobacteria > Paraglaciecola)
Projected from a reference pathway through KEGG orthologs, so not all of it need apply to this organism.
Class: Cellular Processes > Cellular community - prokaryotes

Quorum sensing (QS) is a regulatory system that allows bacteria to share information about cell density and adjust gene expression accordingly. All QS bacteria produce and release chemical signal molecules called autoinducers (AIs) that increase in concentration as a function of cell density. The most commonly studied AIs belong to one of the following three categories: acylated homoserine lactones, also referred to as AI-1, used by Gram-negative bacteria; peptide signals, used by Gram-positive bacteria; and AI-2, used by both Gram-negative and Gram-positive bacteria. QS can be divided into at least 4 steps: production of AIs by the bacterial cell; release of AIs, either actively or passively, into the surrounding environment; recognition of AIs by specific receptors; and leading to changes in gene regulation once they exceed a threshold concentration. The processes controlled by QS include virulence, competence, conjugation, antibiotic production, motility, sporulation, and biofilm formation.

Interactions and regulation (reference wiring, genes placed by orthology):
- FX988_01030 [glrK] activates FX988_01028 [glrR] by phosphorylation.
- FX988_03562 [crp] induces expression of FX988_02461 [zur]/FX988_02972 [zur].

Genes:
- FX988_02280: RNA-binding protein Hfq [K03666]
- FX988_01198: Anthranilate synthase component 1 [K01657; EC 4.1.3.27]
- FX988_01199: Anthranilate synthase component 2 [K01658; EC 4.1.3.27]
- FX988_01044: Phospho-2-dehydro-3-deoxyheptonate aldolase, Tyr-sensitive [K01626; EC 2.5.1.54]
- FX988_00913: Phospho-2-dehydro-3-deoxyheptonate aldolase [K01626; EC 2.5.1.54]
- FX988_01030: Sensor histidine kinase GlrK [K07711; EC 2.7.13.3]
- FX988_01028: Transcriptional regulatory protein GlrR [K07715]
- FX988_03005: Aspartate 1-decarboxylase [K01580; EC 4.1.1.15]
- FX988_03192: hypothetical protein [K02055]
- FX988_04213: hypothetical protein [K20276]
- FX988_02103: hypothetical protein [K20276]
- FX988_01157: Long-chain-fatty-acid--CoA ligase [K01897; EC 6.2.1.3]
- FX988_01318: Long-chain-fatty-acid--CoA ligase [K01897; EC 6.2.1.3]
- FX988_03099: Long-chain-fatty-acid--CoA ligase FadD15 [K01897; EC 6.2.1.3]
- FX988_01729: Long-chain-fatty-acid--CoA ligase FadD15 [K01897; EC 6.2.1.3]
- FX988_03562: cAMP-activated global transcriptional regulator CRP [K10914]
- FX988_02461: Zinc uptake regulation protein [K09823]
- FX988_02972: Zinc uptake regulation protein [K09823]
- FX988_01613: Mannan endo-1,4-beta-mannosidase [K01218; EC 3.2.1.78]
- FX988_02263: Riboflavin biosynthesis protein [K01497; EC 3.5.4.25]
- FX988_01392: Riboflavin biosynthesis protein RibD [K11752; EC 3.5.4.26, 1.1.1.193]
- FX988_03110: Outer membrane protein OprM [K18139]
- FX988_03318: Cation efflux system protein CusC [K18139]
- FX988_02625: Membrane protein insertase YidC [K03217]
- FX988_04346: Thermophilic serine proteinase [K14645; EC 3.4.21.-]
- FX988_01986: Protein translocase subunit SecE [K03073]
- FX988_01057: Protein-export membrane protein SecG [K03075]
- FX988_01718: Protein translocase subunit SecY [K03076]
- FX988_01473: Sec translocon accessory complex subunit YajC [K03210]
- FX988_03417: Protein translocase subunit SecA [K03070; EC 7.4.2.8]
- FX988_02992: Signal recognition particle receptor FtsY [K03110]
- FX988_03303: Protein-export protein SecB [K03071]
- FX988_00960: Signal recognition particle protein [K03106; EC 3.6.5.4]
